A KEGG organism pathway
Organism: Nostoc piscinale (Prokaryotes > Bacteria > Cyanobacteriota > Nostoc)
Genes are placed on KEGG's reference pathway by orthology. The organism may not use every step.
Only part of this genome's gene assignments is listed here.

Reactions
Agmatine => Putrescine. Agmatine + H2O <=> Putrescine + Urea (R01157, EC 3.5.3.11). Catalysed by agmatinase: ACX27_08350.
L-Arginine => L-Ornithine. L-Arginine + 2 H2O <=> L-Ornithine + CO2 + 2 Ammonia (R13308, EC 3.5.3.27). Catalysed by arginine dihydrolase / ornithine cyclodeaminase: ACX27_08300.
4-Guanidinobutanamide => 4-Guanidinobutanoate. 4-Guanidinobutanamide + H2O <=> 4-Guanidinobutanoate + Ammonia (R03180, EC 3.5.1.4). Catalysed by amidase: ACX27_12695.
L-Ornithine <=> L-Proline. L-Ornithine <=> L-Proline + Ammonia (R00671, EC 4.3.1.12). Catalysed by arginine dihydrolase / ornithine cyclodeaminase: ACX27_08300.

This pathway is Arginine and proline metabolism - Nostoc piscinale.
KEGG pathway npz00330
Class: Metabolism > Amino acid metabolism
